EMBL GEMs Mobilicoccus pelagius NBRC 104925: Glycerophospholipid metabolism
Organism: Mobilicoccus pelagius NBRC 104925
68 reactions and 13 genes.
The model file names no subsystems; reactions are grouped by the subsystem or pathway that their identifiers have in BiGG, VMH, KEGG or MetaCyc, so a group may be only a fragment of its pathway.

1. 2-acyl-glycerophospho-ethanolamine acyltransferase (n-C12:0) (2AGPEAT120)
   2-Acyl-sn-glycero-3-phosphoethanolamine (n-C12:0) + ATP + Dodecanoate (n-C12:0) => AMP + Phosphatidylethanolamine (didodecanoyl, n-C12:0) + Diphosphate  (cytosol)

2. 2-acyl-glycerophospho-ethanolamine acyltransferase (n-C14:0) (2AGPEAT140)
   2-Acyl-sn-glycero-3-phosphoethanolamine (n-C14:0) + ATP + Tetradecanoate (n-C14:0) => AMP + Phosphatidylethanolamine (ditetradecanoyl, n-C14:0) + Diphosphate  (cytosol)

3. 2-acyl-glycerophospho-ethanolamine acyltransferase (n-C14:1) (2AGPEAT141)
   2-Acyl-sn-glycero-3-phosphoethanolamine (n-C14:1) + ATP + Tetradecenoate (n-C14:1) => AMP + Phosphatidylethanolamine (ditetradec-7-enoyl, n-C14:1) + Diphosphate  (cytosol)

4. 2-acyl-glycerophospho-ethanolamine acyltransferase (n-C18:0) (2AGPEAT180), EC 2.3.1.40
   2-Acyl-sn-glycero-3-phosphoethanolamine (n-C18:0) + ATP + Octadecanoate (n-C18:0) => AMP + Phosphatidylethanolamine (dioctadecanoyl, n-C18:0) + Diphosphate  (cytosol)

5. 2-acyl-glycerophospho-ethanolamine acyltransferase (n-C18:1) (2AGPEAT181)
   2-Acyl-sn-glycero-3-phosphoethanolamine (n-C18:1) + ATP + Octadecenoate (n-C18:1) => AMP + Phosphatidylethanolamine (dioctadec-11-enoyl, n-C18:1) + Diphosphate  (cytosol)

6. 2-acyl-glycerophospho-glycerol acyltransferase (n-C12:0) (2AGPGAT120)
   2-Acyl-sn-glycero-3-phosphoglycerol (n-C12:0) + ATP + Dodecanoate (n-C12:0) => AMP + Phosphatidylglycerol (didodecanoyl, n-C12:0) + Diphosphate  (cytosol)

7. 2-acyl-glycerophospho-glycerol acyltransferase (n-C14:0) (2AGPGAT140)
   2-Acyl-sn-glycero-3-phosphoglycerol (n-C14:0) + ATP + Tetradecanoate (n-C14:0) => AMP + Phosphatidylglycerol (ditetradecanoyl, n-C14:0) + Diphosphate  (cytosol)

8. 2-acyl-glycerophospho-glycerol acyltransferase (n-C14:1) (2AGPGAT141)
   2-Acyl-sn-glycero-3-phosphoglycerol (n-C14:1) + ATP + Tetradecenoate (n-C14:1) => AMP + Phosphatidylglycerol (ditetradec-7-enoyl, n-C14:1) + Diphosphate  (cytosol)

9. 2-acyl-glycerophospho-glycerol acyltransferase (n-C18:0) (2AGPGAT180)
   2-Acyl-sn-glycero-3-phosphoglycerol (n-C18:0) + ATP + Octadecanoate (n-C18:0) => AMP + Phosphatidylglycerol (dioctadecanoyl, n-C18:0) + Diphosphate  (cytosol)

10. 2-acyl-glycerophospho-glycerol acyltransferase (n-C18:1) (2AGPGAT181)
   2-Acyl-sn-glycero-3-phosphoglycerol (n-C18:1) + ATP + Octadecenoate (n-C18:1) => AMP + Phosphatidylglycerol (dioctadec-11-enoyl, n-C18:1) + Diphosphate  (cytosol)

11. Aldose reductase (acetol) (ALR4x)
   Acetol + H+ + NADH => (R)-Propane-1,2-diol + NAD+  (cytosol)

12. Diacylglycerol kinase (n-C14:1) (DAGK141)
   1,2-Diacyl-sn-glycerol (ditetradec-7-enoyl, n-C14:1) + ATP => ADP + H+ + 1,2-ditetradec-7-enoyl-sn-glycerol 3-phosphate  (cytosol)

13. Diacylglycerol kinase (n-C16:0) (DAGK160), EC 2.7.1.107
   1,2-Diacyl-sn-glycerol (dihexadecanoyl, n-C16:0) + ATP => ADP + H+ + 1,2-dihexadecanoyl-sn-glycerol 3-phosphate  (cytosol)
   Genes: WP_009482155.1

14. CDP-diacylglycerol synthetase (n-C16:0) (DASYN160), EC 2.7.7.41
   CTP + H+ + 1,2-dihexadecanoyl-sn-glycerol 3-phosphate => CDP-1,2-dihexadecanoylglycerol + Diphosphate  (cytosol)
   Genes: WP_009481082.1

15. CDPPT160
   CDP-1,2-dihexadecanoylglycerol + Myo-Inositol => CMP + H+ + Phosphatidyl 1D myo inositol  (cytosol)
   Genes: WP_009481520.1

16. Phosphatidylglycerol synthase (n-C16:0) (PGSA160), EC 2.7.8.5
   CDP-1,2-dihexadecanoylglycerol + Glycerol 3-phosphate => CMP + H+ + Phosphatidylglycerophosphate (dihexadecanoyl, n-C16:0)  (cytosol)

17. Phosphatidylglycerol phosphate phosphatase (n-C16:0) (PGPP160), EC 3.1.3.27
   H2O + Phosphatidylglycerophosphate (dihexadecanoyl, n-C16:0) => Phosphatidylglycerol (dihexadecanoyl, n-C16:0) + Phosphate  (cytosol)

18. Phosphatidylserine syntase (n-C16:0) (PSSA160), EC 2.7.8.8
   CDP-1,2-dihexadecanoylglycerol + L-Serine => CMP + H+ + Phosphatidylserine (dihexadecanoyl, n-C16:0)  (cytosol)

19. Phosphatidylserine decarboxylase (n-C16:0) (PSD160), EC 4.1.1.65
   H+ + Phosphatidylserine (dihexadecanoyl, n-C16:0) => CO2 + Phosphatidylethanolamine (dihexadecanoyl, n-C16:0)  (cytosol)

20. Lysophospholipase L2 (2-acylglycerophosphotidate, n-C16:1) (LPLIPAL2A161)
   2-hexadec-9-enoyl-sn-glycerol 3-phosphate + H2O => Glycerol 3-phosphate + 2 H+ + Hexadecenoate (n-C16:1)  (cytosol)

21. Glycerol-3-phosphate acyltransferase (C12:0) (G3PAT120), EC 2.3.1.15
   Dodecanoyl-ACP (n-C12:0ACP) + Glycerol 3-phosphate => 1-dodecanoyl-sn-glycerol 3-phosphate + Acyl carrier protein  (cytosol)

22. 1-tetradecanoyl-sn-glycerol 3-phosphate O-acyltransferase (n-C12:0) (AGPAT120), EC 2.3.1.51
   1-dodecanoyl-sn-glycerol 3-phosphate + Dodecanoyl-ACP (n-C12:0ACP) => Acyl carrier protein + 1,2-didodecanoyl-sn-glycerol 3-phosphate  (cytosol)
   Genes: WP_009481168.1

23. Glycerol-3-phosphate acyltransferase (C14:0) (G3PAT140), EC 2.3.1.15
   Glycerol 3-phosphate + Myristoyl-ACP (n-C14:0ACP) => 1-tetradecanoyl-sn-glycerol 3-phosphate + Acyl carrier protein  (cytosol)

24. 1-tetradecanoyl-sn-glycerol 3-phosphate O-acyltransferase (n-C14:0) (AGPAT140), EC 2.3.1.51
   1-tetradecanoyl-sn-glycerol 3-phosphate + Myristoyl-ACP (n-C14:0ACP) => Acyl carrier protein + 1,2-ditetradecanoyl-sn-glycerol 3-phosphate  (cytosol)
   Genes: WP_009481168.1

25. Glycerol-3-phosphate acyltransferase (C16:0) (G3PAT160), EC 2.3.1.15
   Glycerol 3-phosphate + Palmitoyl-ACP (n-C16:0ACP) => 1-hexadecanoyl-sn-glycerol 3-phosphate + Acyl carrier protein  (cytosol)

26. 1-hexadecanoyl-sn-glycerol 3-phosphate O-acyltransferase (n-C16:0) (AGPAT160), EC 2.3.1.51
   1-hexadecanoyl-sn-glycerol 3-phosphate + Palmitoyl-ACP (n-C16:0ACP) => Acyl carrier protein + 1,2-dihexadecanoyl-sn-glycerol 3-phosphate  (cytosol)
   Genes: WP_009481168.1 or WP_009483325.1

27. Glycerol-3-phosphate acyltransferase (C16:1) (G3PAT161), EC 2.3.1.15
   Glycerol 3-phosphate + Cis-hexadec-9-enoyl-[acyl-carrier protein] (n-C16:1) => 1-hexadec-9-enoyl-sn-glycerol 3-phosphate + Acyl carrier protein  (cytosol)

28. 1-hexadec-7-enoyl-sn-glycerol 3-phosphate O-acyltransferase (n-C16:1) (AGPAT161), EC 2.3.1.51
   1-hexadec-9-enoyl-sn-glycerol 3-phosphate + Cis-hexadec-9-enoyl-[acyl-carrier protein] (n-C16:1) => Acyl carrier protein + 1,2-dihexadec-9-enoyl-sn-glycerol 3-phosphate  (cytosol)
   Genes: WP_009481168.1

29. Glycerol-3-phosphate acyltransferase (C18:0) (G3PAT180), EC 2.3.1.15
   Glycerol 3-phosphate + Octadecanoyl-ACP (n-C18:0ACP) => 1-octadecanoyl-sn-glycerol 3-phosphate + Acyl carrier protein  (cytosol)

30. 1-octadecanoyl-sn-glycerol 3-phosphate O-acyltransferase (n-C18:0) (AGPAT180), EC 2.3.1.51
   1-octadecanoyl-sn-glycerol 3-phosphate + Octadecanoyl-ACP (n-C18:0ACP) => Acyl carrier protein + 1,2-dioctadecanoyl-sn-glycerol 3-phosphate  (cytosol)
   Genes: WP_009481168.1

31. Glycerol-3-phosphate acyltransferase (C18:1) (G3PAT181), EC 2.3.1.15
   Glycerol 3-phosphate + Cis-octadec-11-enoyl-[acyl-carrier protein] (n-C18:1) => 1-octadec-11-enoyl-sn-glycerol 3-phosphate + Acyl carrier protein  (cytosol)

32. 1-octadec-7-enoyl-sn-glycerol 3-phosphate O-acyltransferase (n-C18:1) (AGPAT181), EC 2.3.1.51
   1-octadec-11-enoyl-sn-glycerol 3-phosphate + Cis-octadec-11-enoyl-[acyl-carrier protein] (n-C18:1) => Acyl carrier protein + 1,2-dioctadec-11-enoyl-sn-glycerol 3-phosphate  (cytosol)
   Genes: WP_009481168.1

33. Phosphatidate phosphatase (n-C18:1) (PAPA181)
   H2O + 1,2-dioctadec-11-enoyl-sn-glycerol 3-phosphate => 1,2-Diacyl-sn-glycerol (dioctadec-11-enoyl, n-C18:1) + Phosphate  (cytosol)

34. Diacylglycerol kinase (n-C18:1) (DAGK181)
   1,2-Diacyl-sn-glycerol (dioctadec-11-enoyl, n-C18:1) + ATP => ADP + H+ + 1,2-dioctadec-11-enoyl-sn-glycerol 3-phosphate  (cytosol)

35. Glycerol-3-phosphate dehydrogenase (NAD) (G3PD1), EC 1.1.1.94
   Glycerol 3-phosphate + NAD+ <=> Dihydroxyacetone phosphate + H+ + NADH  (cytosol)
   Genes: WP_009481167.1 or WP_009483305.1 or WP_009760562.1

36. 2-acyl-glycerophospho-ethanolamine acyltransferase (n-C16:1) (2AGPEAT161)
   2-Acyl-sn-glycero-3-phosphoethanolamine (n-C16:1) + ATP + Hexadecenoate (n-C16:1) => AMP + Phosphatidylethanolamine (dihexadec-9enoyl, n-C16:1) + Diphosphate  (cytosol)

37. 2-acyl-glycerophospho-glycerol acyltransferase (n-C16:1) (2AGPGAT161)
   2-Acyl-sn-glycero-3-phosphoglycerol (n-C16:1) + ATP + Hexadecenoate (n-C16:1) => AMP + Phosphatidylglycerol (dihexadec-9-enoyl, n-C16:1) + Diphosphate  (cytosol)

38. Lysophospholipase L2 (2-acylglycerophosphoethanolamine, n-C16:0) (LPLIPAL2E160), EC 3.1.1.5
   2-Acyl-sn-glycero-3-phosphoethanolamine (n-C16:0) + H2O => Sn-Glycero-3-phosphoethanolamine + H+ + Hexadecanoate (n-C16:0)  (cytosol)
   Genes: WP_009482135.1

39. Glycerophosphodiester phosphodiesterase (Glycerophosphoethanolamine) (GPDDA2), EC 3.1.4.46
   Sn-Glycero-3-phosphoethanolamine + H2O => Ethanolamine + Glycerol 3-phosphate + H+  (cytosol)
   Genes: WP_009481252.1 or WP_009481451.1 or WP_083841867.1

40. Phosphatidate phosphatase (periplasmic, n-C14:1) (PAPA141pp)
   H2O + 1,2-ditetradec-7-enoyl-sn-glycerol 3-phosphate => 1,2-Diacyl-sn-glycerol (ditetradec-7-enoyl, n-C14:1) + Phosphate  (periplasm)

41. Phosphatidate phosphatase (periplasmic, n-C18:1) (PAPA181pp)
   H2O + 1,2-dioctadec-11-enoyl-sn-glycerol 3-phosphate => 1,2-Diacyl-sn-glycerol (dioctadec-11-enoyl, n-C18:1) + Phosphate  (periplasm)

42. Phospholipase A1 (phosphatidate, n-C16:1) (periplasm) (PLIPA1A161pp)
   H2O + 1,2-dihexadec-9-enoyl-sn-glycerol 3-phosphate => 2-hexadec-9-enoyl-sn-glycerol 3-phosphate + Hexadecenoate (n-C16:1)  (periplasm)

43. Phospholipase A1 (phosphatidylethanolamine, n-C12:0) (periplasm) (PLIPA1E120pp)
   H2O + Phosphatidylethanolamine (didodecanoyl, n-C12:0) => 2-Acyl-sn-glycero-3-phosphoethanolamine (n-C12:0) + Dodecanoate (n-C12:0) + H+  (periplasm)

44. Phospholipase A1 (phosphatidylethanolamine, n-C14:0) (periplasm) (PLIPA1E140pp)
   H2O + Phosphatidylethanolamine (ditetradecanoyl, n-C14:0) => 2-Acyl-sn-glycero-3-phosphoethanolamine (n-C14:0) + H+ + Tetradecanoate (n-C14:0)  (periplasm)

45. Phospholipase A1 (phosphatidylethanolamine, n-C14:1) (periplasm) (PLIPA1E141pp)
   H2O + Phosphatidylethanolamine (ditetradec-7-enoyl, n-C14:1) => 2-Acyl-sn-glycero-3-phosphoethanolamine (n-C14:1) + H+ + Tetradecenoate (n-C14:1)  (periplasm)

46. Phospholipase A1 (phosphatidylethanolamine, n-C16:0) (periplasm) (PLIPA1E160pp), EC 3.1.1.32
   H2O + Phosphatidylethanolamine (dihexadecanoyl, n-C16:0) => 2-Acyl-sn-glycero-3-phosphoethanolamine (n-C16:0) + H+ + Hexadecanoate (n-C16:0)  (periplasm)

47. Phospholipase A1 (phosphatidylethanolamine, n-C16:1) (periplasm) (PLIPA1E161pp)
   H2O + Phosphatidylethanolamine (dihexadec-9enoyl, n-C16:1) => 2-Acyl-sn-glycero-3-phosphoethanolamine (n-C16:1) + H+ + Hexadecenoate (n-C16:1)  (periplasm)

48. Phospholipase A1 (phosphatidylethanolamine, n-C18:0) (periplasm) (PLIPA1E180pp), EC 3.1.1.32
   H2O + Phosphatidylethanolamine (dioctadecanoyl, n-C18:0) => 2-Acyl-sn-glycero-3-phosphoethanolamine (n-C18:0) + H+ + Octadecanoate (n-C18:0)  (periplasm)

49. Phospholipase A1 (phosphatidylethanolamine, n-C18:1) (periplasm) (PLIPA1E181pp)
   H2O + Phosphatidylethanolamine (dioctadec-11-enoyl, n-C18:1) => 2-Acyl-sn-glycero-3-phosphoethanolamine (n-C18:1) + H+ + Octadecenoate (n-C18:1)  (periplasm)

50. Phospholipase A1 (phosphatidylglycerol, n-C12:0) (periplasm) (PLIPA1G120pp)
   H2O + Phosphatidylglycerol (didodecanoyl, n-C12:0) => 2-Acyl-sn-glycero-3-phosphoglycerol (n-C12:0) + Dodecanoate (n-C12:0) + H+  (periplasm)

51. Phospholipase A1 (phosphatidylglycerol, n-C14:0) (periplasm) (PLIPA1G140pp)
   H2O + Phosphatidylglycerol (ditetradecanoyl, n-C14:0) => 2-Acyl-sn-glycero-3-phosphoglycerol (n-C14:0) + H+ + Tetradecanoate (n-C14:0)  (periplasm)

52. Phospholipase A1 (phosphatidylglycerol, n-C14:1) (periplasm) (PLIPA1G141pp)
   H2O + Phosphatidylglycerol (ditetradec-7-enoyl, n-C14:1) => 2-Acyl-sn-glycero-3-phosphoglycerol (n-C14:1) + H+ + Tetradecenoate (n-C14:1)  (periplasm)

53. Phospholipase A1 (phosphatidylglycerol, n-C16:1) (periplasm) (PLIPA1G161pp)
   H2O + Phosphatidylglycerol (dihexadec-9-enoyl, n-C16:1) => 2-Acyl-sn-glycero-3-phosphoglycerol (n-C16:1) + H+ + Hexadecenoate (n-C16:1)  (periplasm)

54. Phospholipase A1 (phosphatidylglycerol, n-C18:0) (periplasm) (PLIPA1G180pp)
   H2O + Phosphatidylglycerol (dioctadecanoyl, n-C18:0) => 2-Acyl-sn-glycero-3-phosphoglycerol (n-C18:0) + H+ + Octadecanoate (n-C18:0)  (periplasm)

55. Phospholipase A1 (phosphatidylglycerol, n-C18:1) (periplasm) (PLIPA1G181pp)
   H2O + Phosphatidylglycerol (dioctadec-11-enoyl, n-C18:1) => 2-Acyl-sn-glycero-3-phosphoglycerol (n-C18:1) + H+ + Octadecenoate (n-C18:1)  (periplasm)

56. Phospholipase A2 (phosphatidate, n-C12:0) (periplasm) (PLIPA2A120pp), EC 3.1.1.4
   H2O + 1,2-didodecanoyl-sn-glycerol 3-phosphate => 1-dodecanoyl-sn-glycerol 3-phosphate + Dodecanoate (n-C12:0) + H+  (periplasm)

57. Lysophospholipase L1 (2-acylglycerophosphotidate, n-C12:0) (periplasm) (LPLIPAL1A120pp), EC 3.1.1.5
   1-dodecanoyl-sn-glycerol 3-phosphate + H2O => Dodecanoate (n-C12:0) + Glycerol 3-phosphate + H+  (periplasm)

58. Phospholipase A2 (phosphatidate, n-C14:0) (periplasm) (PLIPA2A140pp), EC 3.1.1.4
   H2O + 1,2-ditetradecanoyl-sn-glycerol 3-phosphate => 1-tetradecanoyl-sn-glycerol 3-phosphate + H+ + Tetradecanoate (n-C14:0)  (periplasm)

59. Lysophospholipase L1 (2-acylglycerophosphotidate, n-C14:0) (periplasm) (LPLIPAL1A140pp), EC 3.1.1.5
   1-tetradecanoyl-sn-glycerol 3-phosphate + H2O => Glycerol 3-phosphate + H+ + Tetradecanoate (n-C14:0)  (periplasm)

60. Phospholipase A2 (phosphatidate, n-C18:0) (periplasm) (PLIPA2A180pp), EC 3.1.1.4
   H2O + 1,2-dioctadecanoyl-sn-glycerol 3-phosphate => 1-octadecanoyl-sn-glycerol 3-phosphate + H+ + Octadecanoate (n-C18:0)  (periplasm)

61. Lysophospholipase L1 (2-acylglycerophosphotidate, n-C18:0) (periplasm) (LPLIPAL1A180pp), EC 3.1.1.5
   1-octadecanoyl-sn-glycerol 3-phosphate + H2O => Glycerol 3-phosphate + H+ + Octadecanoate (n-C18:0)  (periplasm)

62. Phospholipase A2 (phosphatidate, n-C18:1) (periplasm) (PLIPA2A181pp)
   H2O + 1,2-dioctadec-11-enoyl-sn-glycerol 3-phosphate => 1-octadec-11-enoyl-sn-glycerol 3-phosphate + H+ + Octadecenoate (n-C18:1)  (periplasm)

63. Lysophospholipase L1 (2-acylglycerophosphotidate, n-C18:1) (periplasm) (LPLIPAL1A181pp)
   1-octadec-11-enoyl-sn-glycerol 3-phosphate + H2O => Glycerol 3-phosphate + H+ + Octadecenoate (n-C18:1)  (periplasm)

64. Cardiolipin hydrolase (periplasm, n-C16:0) (CLPNH160pp)
   Cardiolipin (tetrahexadecanoyl, n-C16:0) + H2O => H+ + 1,2-dihexadecanoyl-sn-glycerol 3-phosphate + Phosphatidylglycerol (dihexadecanoyl, n-C16:0)  (periplasm)

65. Phosphatidate phosphatase (periplasmic, n-C16:0) (PAPA160pp), EC 3.1.3.4
   H2O + 1,2-dihexadecanoyl-sn-glycerol 3-phosphate => 1,2-Diacyl-sn-glycerol (dihexadecanoyl, n-C16:0) + Phosphate  (periplasm)

66. Phospholipase A2 (phosphatidate, n-C16:0) (periplasm) (PLIPA2A160pp), EC 3.1.1.4
   H2O + 1,2-dihexadecanoyl-sn-glycerol 3-phosphate => 1-hexadecanoyl-sn-glycerol 3-phosphate + H+ + Hexadecanoate (n-C16:0)  (periplasm)

67. Lysophospholipase L1 (2-acylglycerophosphotidate, n-C16:0) (periplasm) (LPLIPAL1A160pp), EC 3.1.1.5
   1-hexadecanoyl-sn-glycerol 3-phosphate + H2O => Glycerol 3-phosphate + H+ + Hexadecanoate (n-C16:0)  (periplasm)

68. Cardiolipin synthase (periplasmic, n-C16:0) (CLPNS160pp)
   2 Phosphatidylglycerol (dihexadecanoyl, n-C16:0) <=> Cardiolipin (tetrahexadecanoyl, n-C16:0) + Glycerol  (periplasm)
   Genes: WP_009482388.1

Genes: WP_009481168.1, WP_009483325.1, WP_009481520.1, WP_009482388.1, WP_009482155.1, WP_009481082.1, WP_009481167.1, WP_009483305.1, WP_009760562.1, WP_009481252.1, WP_009481451.1, WP_083841867.1, WP_009482135.1